Glyoxylate and dicarboxylate metabolism - Pectobacterium brasiliense
KEGG pathway pbra00630
Organism: Pectobacterium brasiliense (Prokaryotes > Bacteria > Enterobacteria > Pectobacterium)
Genes are placed on KEGG's reference pathway by orthology. The organism may not use every step.
Class: Metabolism > Carbohydrate metabolism

Glyoxylate cycle (module M00012, complete in this genome)
(1) Acetyl-CoA + Oxaloacetate <=> Citrate. Citrate + CoA <=> Acetyl-CoA + H2O + Oxaloacetate (R00351, EC 2.3.3.1). Catalysed by citrate synthase: B5S52_01630, B5S52_15370.
(2) Citrate <=> cis-Aconitate. Citrate <=> cis-Aconitate + H2O (R01325, EC 4.2.1.3). Catalysed by aconitate hydratase 2 / 2-methylisocitrate dehydratase: B5S52_03725; aconitate hydratase A / 2-methylisocitrate dehydratase: B5S52_09920.
(3) cis-Aconitate <=> Isocitrate. Isocitrate <=> cis-Aconitate + H2O (R01900, EC 4.2.1.3). Catalysed by aconitate hydratase 2 / 2-methylisocitrate dehydratase: B5S52_03725; aconitate hydratase A / 2-methylisocitrate dehydratase: B5S52_09920.
(4) Isocitrate => Glyoxylate. Isocitrate <=> Succinate + Glyoxylate (R00479, EC 4.1.3.1). Catalysed by isocitrate/methylisocitrate lyase: B5S52_02615.
(5) Acetyl-CoA + Glyoxylate <=> (S)-Malate. (S)-Malate + CoA <=> Acetyl-CoA + H2O + Glyoxylate (R00472, EC 2.3.3.9). Catalysed by malate synthase: B5S52_02610.
(6) (S)-Malate <=> Oxaloacetate. (S)-Malate + NAD+ <=> Oxaloacetate + NADH + H+ (R00342, EC 1.1.1.37). Catalysed by malate dehydrogenase: B5S52_18815.

Further reactions
* 2-Phosphoglycolate => Glycolate. 2-Phosphoglycolate + H2O <=> Glycolate + Orthophosphate (R01334, EC 3.1.3.18). Catalysed by phosphoglycolate phosphatase: B5S52_01810.
* Glycine => L-Serine. 5,10-Methylenetetrahydrofolate + Glycine + H2O <=> Tetrahydrofolate + L-Serine (R00945, EC 2.1.2.1). Catalysed by glycine hydroxymethyltransferase: glyA (B5S52_02310), B5S52_06400.
* Hydroxypyruvate => D-Glycerate. D-Glycerate + NAD+ <=> Hydroxypyruvate + NADH + H+ (R01388, EC 1.1.1.29, 1.1.1.81). Catalysed by glycerate dehydrogenase: B5S52_13405; glyoxylate/hydroxypyruvate/2-ketogluconate reductase: B5S52_21570.
* Hydroxypyruvate => D-Glycerate. D-Glycerate + NADP+ <=> Hydroxypyruvate + NADPH + H+ (R01392, EC 1.1.1.79, 1.1.1.81). Catalysed by glyoxylate/hydroxypyruvate/2-ketogluconate reductase: B5S52_21570.
* Glycine => Ammonia. Glycine + Tetrahydrofolate + NAD+ <=> 5,10-Methylenetetrahydrofolate + Ammonia + CO2 + NADH + H+ (R01221, EC 1.4.1.27). Catalysed by glycine cleavage system P protein (glycine dehydrogenase): B5S52_18440; dihydrolipoyl dehydrogenase: B5S52_03675; glycine cleavage system T protein (aminomethyltransferase): B5S52_18450; glycine cleavage system H protein: B5S52_18445.
* Glycolaldehyde <=> Glycolate. Glycolaldehyde + NAD+ + H2O <=> Glycolate + NADH + H+ (R01333, EC 1.2.1.21). Catalysed by lactaldehyde dehydrogenase / glycolaldehyde dehydrogenase: B5S52_21350.
* Glycolate <=> Glyoxylate. Glycolate + NADP+ <=> Glyoxylate + NADPH + H+ (R00465, EC 1.1.1.79). Catalysed by glyoxylate/hydroxypyruvate/2-ketogluconate reductase: B5S52_21570.
* Glycolate <=> Glyoxylate. Glycolate + NAD+ <=> Glyoxylate + NADH + H+ (R00717, EC 1.1.1.29). Catalysed by glycerate dehydrogenase: B5S52_13405.
* L-Glutamate => L-Glutamine. ATP + L-Glutamate + Ammonia <=> ADP + Orthophosphate + L-Glutamine (R00253, EC 6.3.1.2). Catalysed by glutamine synthetase: B5S52_21855.
* D-Glycerate <=> 2-Hydroxy-3-oxopropanoate. D-Glycerate + NAD+ <=> 2-Hydroxy-3-oxopropanoate + NADH + H+ (R01745, EC 1.1.1.60). Catalysed by 2-hydroxy-3-oxopropionate reductase: B5S52_04705.
* D-Glycerate <=> 2-Hydroxy-3-oxopropanoate. D-Glycerate + NADP+ <=> 2-Hydroxy-3-oxopropanoate + NADPH + H+ (R01747, EC 1.1.1.60). Catalysed by 2-hydroxy-3-oxopropionate reductase: B5S52_04705.
* D-Glycerate => 2-Phospho-D-glycerate. D-Glycerate + ATP <=> 2-Phospho-D-glycerate + ADP (R08572, EC 2.7.1.165). Catalysed by glycerate 2-kinase: B5S52_04710.
* Acetate => Acetyl-CoA. ATP + Acetate + CoA <=> AMP + Diphosphate + Acetyl-CoA (R00235, EC 6.2.1.1). Catalysed by acetyl-CoA synthetase: B5S52_18105.
* 4-Hydroxy-2-oxoglutarate <=> Pyruvate + Glyoxylate (R00470, EC 4.1.3.42). Catalysed by 2-dehydro-3-deoxyphosphogluconate aldolase / (4S)-4-hydroxy-2-oxoglutarate aldolase: B5S52_12500.
* N-Formylderivatives => Formate. 10-Formyltetrahydrofolate + H2O <=> Formate + Tetrahydrofolate (R00944, EC 3.5.1.10). Catalysed by formyltetrahydrofolate deformylase: B5S52_11750.
* Ethylene glycol <=> Glycolaldehyde. Ethylene glycol + NAD+ <=> Glycolaldehyde + NADH + H+ (R01781, EC 1.1.1.77). Catalysed by lactaldehyde reductase: B5S52_18455.

Modules complete in this genome
* Glyoxylate cycle (M00012)
* Glycine cleavage system (M00621)
